One subsystem of AGORA2 Dielma fastidiosa JC13, a genome-scale metabolic model of Dielma fastidiosa JC13, version 2.01: 51 reactions and 20 genes.

reaction | equation | compartment | EC | gene rule | PMID
CDP-glycerol polyglycerophosphate glycerophosphotransferase | N-Acetyl-beta-D-mannosaminyl-1,4-N-acetyl-D- glucosaminyldiphosphoundecaprenol + 45 CDPglycerol <-> 45 CMP + 45 H+ + Prenol-45n teichoic acid | cytosol | - | - | -
D-alanine-polyphosphoribitol ligase | 45 D-alanine + 45 ATP + Prenol-45n teichoic acid -> 45 AMP + 45 H2O + 45 Diphosphate + Prenol-45n teichoic acid-alanine substituted | cytosol | - | - | -
Teichoic acid D-alanine substituted export | Peptidoglycan polymer (n-1 subunits) + Prenol-45n teichoic acid-alanine substituted <-> glycerol teichoic acid (n=45), linked, D-ala substituted + Undecaprenyl phosphate | cytosol | - | - | -
UDP-N-acetylglucosamine:undecaprenylphosphate N-acetylglucosamine -1-phosphate transferase | UDP-N-acetyl-alpha-D-glucosamine(2-) + Undecaprenyl phosphate -> UMP + Undecaprenyl diphospho N-acetyl-glucosamine | cytosol | 2.7.8.33 | DAHG_RS18875 | -
Minor teichoic acid synthesis (n=30) | H2O + 30 UDP-N-acetyl-D-galactosamine(2-) + 30 UDPglucose <-> minor teichoic acid (acetylgalactosamine glucose phosphate, n=30) + 30 UDP + 30 UMP | cytosol | - | - | -
phospho-N-acetylmuramoyl-pentapeptide-transferase (gamma-glutamate) | UDP-N-acetylmuramoyl-L-alanyl-gamma-D-glutamyl-L-lysyl-D-alanyl-D-alanine + Undecaprenyl phosphate -> Undecaprenyl-diphospho-N-acetylmuramoyl-L-alanyl-gamma-D-glutamyl-L-lysyl-D-alanyl-D-alanine + UMP | cytosol | 2.7.8.13 | DAHG_RS09895 | -
UDP-N-acetylglucosamine-N-acetylmuramyl-(pentapeptide)pyrophosphoryl-undecaprenol N-acetylglucosamine transferase | Undecaprenyl-diphospho-N-acetylmuramoyl-L-alanyl-gamma-D-glutamyl-L-lysyl-D-alanyl-D-alanine + UDP-N-acetyl-alpha-D-glucosamine(2-) -> H+ + Undecaprenyl-diphospho-N-acetylmuramoyl-(N-acetylglucosamine)-L-alanyl-gamma-D-glutamyl-L-lysyl-D-alanyl-D-alanine + UDP | cytosol | 2.4.1.227 | DAHG_RS06355 | -
glutamine synthetase (uaaGgla) | ATP + Ammonium + Undecaprenyl-diphospho-N-acetylmuramoyl-(N-acetylglucosamine)-L-alanyl-gamma-D-glutamyl-L-lysyl-D-alanyl-D-alanine -> ADP + H+ + phosphate + Undecaprenyl-diphospho-N-acetylmuramoyl-(N-acetylglucosamine)-L-alanyl-D-isoglutaminyl-L-lysyl-D-alanyl-D-alanine | cytosol | 6.3.1.2 | DAHG_RS18440 | -
phospho-N-acetylmuramoyl-pentapeptide-transferase (meso-2,6-diaminopimelate) | Undecaprenyl phosphate + UDP-N-acetylmuramoyl-L-alanyl-D-glutamyl-meso-2,6-diaminopimeloyl-D-alanyl-D-alanine -> Undecaprenyl-diphospho-N-acetylmuramoyl-L-alanyl-D-glutamyl-meso-2,6-diaminopimeloyl-D-alanyl-D-alanine + UMP | cytosol | 2.7.8.13 | DAHG_RS09895 | -
UDP-N-acetylglucosamine-N-acetylmuramyl-(pentapeptide)pyrophosphoryl-undecaprenol N-acetylglucosamine transferase | UDP-N-acetyl-alpha-D-glucosamine(2-) + Undecaprenyl-diphospho-N-acetylmuramoyl-L-alanyl-D-glutamyl-meso-2,6-diaminopimeloyl-D-alanyl-D-alanine -> H+ + Undecaprenyl-diphospho-N-acetylmuramoyl-(N-acetylglucosamine)-L-ala-D-glu-meso-2,6-diaminopimeloyl-D-ala-D-ala + UDP | cytosol | 2.4.1.227 | DAHG_RS06355 | -
glutamine synthetase (uaagmda) | ATP + Ammonium + Undecaprenyl-diphospho-N-acetylmuramoyl-(N-acetylglucosamine)-L-ala-D-glu-meso-2,6-diaminopimeloyl-D-ala-D-ala -> ADP + H+ + phosphate + Undecaprenyl-diphospho-N-acetylmuramoyl-(N-acetylglucosamine)-L-alanyl-D-glutaminyl-meso-2,6-diaminopimeloyl-D-alanyl-D-alanine | cytosol | 6.3.1.2 | DAHG_RS18440 | -
Peptidoglycan subunit synthesis | Peptidoglycan polymer (n-1 subunits) + H+ + Undecaprenyl-diphospho-N-acetylmuramoyl-(N-acetylglucosamine)-L-ala-D-glu-meso-2,6-diaminopimeloyl-D-ala-D-ala -> Peptidoglycan polymer (n subunits) + CO2 + Undecaprenyl diphosphate | cytosol | - | DAHG_RS18995 or DAHG_RS14895 or DAHG_RS01345 or DAHG_RS10155 or DAHG_RS06565 | -
undecaprenyl-diphosphatase | H2O + Undecaprenyl diphosphate -> H+ + phosphate + Undecaprenyl phosphate | cytosol | 3.6.1.27 | DAHG_RS07975 | -
Teichoic acid glucose substituted export | Peptidoglycan polymer (n-1 subunits) + Prenol-45n teichoic acid-glucose substituted <-> glycerol teichoic acid (n=45), linked, glucose substituted + Undecaprenyl phosphate | cytosol | - | - | -
Teichoic acid unsubstituted export | Peptidoglycan polymer (n-1 subunits) + Prenol-45n teichoic acid <-> glycerol teichoic acid (n=45), linked, unsubstituted + Undecaprenyl phosphate | cytosol | - | - | -
Polyglycerol-phosphate alpha-glucosyltransferase | Prenol-45n teichoic acid + 45 UDPglucose <-> 45 H+ + Prenol-45n teichoic acid-glucose substituted + 45 UDP | cytosol | - | - | -
glucosamine-1-phosphate N-acetyltransferase | Acetyl-CoA + D-Glucosamine 1-phosphate -> N-Acetyl-D-glucosamine 1-phosphate + CoA + H+ | cytosol | 2.3.1.157 | DAHG_RS13135 and DAHG_RS13135 | -
glutamine synthetase (uaaAgld) | ATP + Ammonium + Undecaprenyl-diphospho-N-acetylmuramoyl-(N-acetylglucosamine)-L-alanyl-D-glutamyl-L-lysyl-D-alanyl-D-alanine -> ADP + H+ + phosphate + Undecaprenyl-diphospho-N-acetylmuramoyl-(N-acetylglucosamine)-L-alanyl-D-glutaminyl-L-lysyl-D-alanyl-D-alanine | cytosol | 6.3.1.2 | DAHG_RS18440 | -
Hexadecanoyl(palmitoyl)-glycerol-3-phosphate O-acyltransferase | Glycerol 3-phosphate + fa6coa,Iso-C16:0 CoA Isohexadecanoyl-CoA <-> 1-hexadecanoyl-sn-glycerol 3-phosphate + CoA | cytosol | - | unknown gene and DAHG_RS06675 | -
isoheptadecanoyl-UDP-glucosyltransferase (monoglucosyl) | 1,2-Diisoheptadecanoyl-sn-glycerol + UDPglucose <-> H+ + Monoglucosyl-1,2 diisoheptadecanoylglycerol + UDP | cytosol | - | - | -
isoheptadecanoyl-UDP-glucosyltransferase (diglucosyl) | Monoglucosyl-1,2 diisoheptadecanoylglycerol + UDPglucose <-> Diglucosyl-1,2 diisoheptadecanoylglycerol + H+ + UDP | cytosol | - | - | -
isoheptadecanoyl-lipoteichoic acid synthesis (n=24), linked, unsubstituted | 24 CDPglycerol + Diglucosyl-1,2 diisoheptadecanoylglycerol <-> 24 CMP + 24 H+ + Isoheptadecanoyllipoteichoic acid (n=24), linked, unsubstituted | cytosol | 2.7.8.12 | - | -
Isoheptadecanoyl-lipoteichoic acid synthesis n=24 linked glucose substituted | Isoheptadecanoyllipoteichoic acid (n=24), linked, unsubstituted + 24 UDPglucose <-> 24 H+ + Isoheptadecanoyllipoteichoic acid (n=24), linked, glucose substituted + 24 UDP | cytosol | - | - | -
Isoheptadecanoyl-lipoteichoic acid synthesis n=24 unlinked D-alanine substituted | 24 D-alanine + 24 ATP + Isoheptadecanoyllipoteichoic acid (n=24), linked, unsubstituted -> 24 AMP + 24 H2O + Isoheptadecanoyllipoteichoic acid (n=24), linked, D-alanine substituted + 24 Diphosphate | cytosol | - | - | -
isoheptadecanoyl-lipoteichoic acid synthesis (n=24), linked, N-acetylglucosamine substituted | Isoheptadecanoyllipoteichoic acid (n=24), linked, unsubstituted + 24 UDP-N-acetyl-alpha-D-glucosamine(2-) <-> 24 H+ + Isoheptadecanoyllipoteichoic acid (n=24), linked, N-acetyl-D-glucosamine + 24 UDP | cytosol | 2.7.8.- | DAHG_RS18875 | -
phosphoglucosamine mutase | D-Glucosamine 1-phosphate <-> D-Glucosamine 6-phosphate | cytosol | 5.4.2.10 | DAHG_RS10740 | -
Stearoyl-glycerol-3-phosphate O-acyltransferase | Glycerol 3-phosphate + Stearoyl-CoA (n-C18:0CoA) -> 1-octadecanoyl-sn-glycerol 3-phosphate + CoA | cytosol | - | DAHG_RS06675 and unknown gene | -
Stearoyl-UDP-glucosyltransferase monoglucosyl | 1,2-Diacyl-sn-glycerol (dioctadecanoyl, n-C18:0) + UDPglucose -> H+ + Monoglucosyl-1,2 distearoylglycerol + UDP | cytosol | - | - | -
Stearoyl-UDP-glucosyltransferase diglucosyl | Monoglucosyl-1,2 distearoylglycerol + UDPglucose -> Diglucosyl-1,2 distearoylglycerol + H+ + UDP | cytosol | - | - | -
stearoyl-lipoteichoic acid synthesis (n=24), linked, unsubstituted | 24 CDPglycerol + Diglucosyl-1,2 distearoylglycerol <-> 24 CMP + 24 H+ + Stearoyllipoteichoic acid (n=24), linked, unsubstituted | cytosol | 2.7.8.12 | - | -
Stearoyl-lipoteichoic acsd synthesis n=24 linked glucose substituted | Stearoyllipoteichoic acid (n=24), linked, unsubstituted + 24 UDPglucose <-> 24 H+ + Stearoyllipoteichoic acid (n=24), linked, glucose substituted + 24 UDP | cytosol | - | - | -
Stearoyl-lipoteichoic acid synthesis n=24 unlinked D-alanine substituted | 24 D-alanine + 24 ATP + Stearoyllipoteichoic acid (n=24), linked, unsubstituted -> 24 AMP + 24 H2O + 24 Diphosphate + Stearoyllipoteichoic acid (n=24), linked, D-alanine substituted | cytosol | - | - | -
stearoyl-lipoteichoic acid synthesis (n=24), linked, N-acetylglucosamine substituted | Stearoyllipoteichoic acid (n=24), linked, unsubstituted + 24 UDP-N-acetyl-alpha-D-glucosamine(2-) <-> 24 H+ + Stearoyllipoteichoic acid (n=24), linked, N-acetyl-D-glucosamine + 24 UDP | cytosol | 2.7.8.- | DAHG_RS18875 | -
Tetradecanoyl-CoA(myristoyl)-glycerol-3-phosphate O-acyltransferase | Glycerol 3-phosphate + Tetradecanoyl-CoA (n-C14:0CoA) <-> 1-tetradecanoyl-sn-glycerol 3-phosphate + CoA | cytosol | - | DAHG_RS06675 and unknown gene | -
anteisoheptadecanoyl-lipoteichoic acid synthesis (n=24), linked, unsubstituted | 24 CDPglycerol + Diglucosyl-1,2 dianteisoheptadecanoylglycerol <-> Anteisoheptadecanoyllipoteichoic acid (n=24), linked, unsubstituted + 24 CMP + 24 H+ | cytosol | 2.7.8.12 | - | -
Anteisoheptadecanoyl-lipoteichoic acid synthesis n=24 linked glucose substituted | Anteisoheptadecanoyllipoteichoic acid (n=24), linked, unsubstituted + 24 UDPglucose <-> Anteisoheptadecanoyllipoteichoic acid (n=24), linked, glucose substituted + 24 H+ + 24 UDP | cytosol | - | - | -
Anteisoheptadecanoyl-lipoteichoic acid synthesis n=24 unlinked D-alanine substituted | Anteisoheptadecanoyllipoteichoic acid (n=24), linked, unsubstituted + 24 D-alanine + 24 ATP -> Anteisoheptadecanoyllipoteichoic acid (n=24), linked, D-alanine substituted + 24 AMP + 24 H2O + 24 Diphosphate | cytosol | - | - | -
anteisoheptadecanoyl-lipoteichoic acid synthesis (n=24), linked, N-acetylglucosamine substituted | Anteisoheptadecanoyllipoteichoic acid (n=24), linked, unsubstituted + 24 UDP-N-acetyl-alpha-D-glucosamine(2-) <-> Anteisoheptadecanoyllipoteichoic acid (n=24), linked, N-acetyl-D-glucosamine + 24 H+ + 24 UDP | cytosol | 2.7.8.- | DAHG_RS18875 | -
myristoyl-lipoteichoic acid synthesis (n=24), linked, N-acetylglucosamine substituted | Myristoyllipoteichoic acid (n=24), linked, unsubstituted + 24 UDP-N-acetyl-alpha-D-glucosamine(2-) <-> 24 H+ + Myristoyllipoteichoic acid (n=24), linked, N-acetyl-D-glucosamine + 24 UDP | cytosol | 2.7.8.- | DAHG_RS18875 | -
palmitoyl-lipoteichoic acid synthesis (n=24), linked, N-acetylglucosamine substituted | Palmitoyllipoteichoic acid (n=24), linked, unsubstituted + 24 UDP-N-acetyl-alpha-D-glucosamine(2-) <-> 24 H+ + Palmitoyllipoteichoic acid (n=24), linked, N-acetyl-D-glucosamine + 24 UDP | cytosol | 2.7.8.- | DAHG_RS18875 | -
anteisopentadecanoyl-lipoteichoic acid synthesis (n=24), linked, N-acetylglucosamine substituted | Anteisopentadecanoyllipoteichoic acid (n=24), linked, unsubstituted + 24 UDP-N-acetyl-alpha-D-glucosamine(2-) <-> Anteisopentadecanoyllipoteichoic acid (n=24), linked, N-acetyl-D-glucosamine + 24 H+ + 24 UDP | cytosol | 2.7.8.- | DAHG_RS18875 | -
isotetradecanoyl-lipoteichoic acid synthesis (n=24), linked, N-acetylglucosamine substituted | Isotetradecanoyllipoteichoic acid (n=24), linked, unsubstituted + 24 UDP-N-acetyl-alpha-D-glucosamine(2-) <-> 24 H+ + Isotetradecanoyllipoteichoic acid (n=24), linked, N-acetyl-D-glucosamine + 24 UDP | cytosol | 2.7.8.- | DAHG_RS18875 | -
isopentadecanoyl-lipoteichoic acid synthesis (n=24), linked, N-acetylglucosamine substituted | Isopentadecanoyllipoteichoic acid (n=24), linked, unsubstituted + 24 UDP-N-acetyl-alpha-D-glucosamine(2-) <-> 24 H+ + Isopentadecanoyllipoteichoic acid (n=24), linked, N-acetyl-D-glucosamine + 24 UDP | cytosol | 2.7.8.- | DAHG_RS18875 | -
isohexadecanoyl-lipoteichoic acid synthesis (n=24), linked, N-acetylglucosamine substituted | Isohexadecanoyllipoteichoic acid (n=24), linked, unsubstituted + 24 UDP-N-acetyl-alpha-D-glucosamine(2-) <-> 24 H+ + Isohexadecanoyllipoteichoic acid (n=24), linked, N-acetyl-D-glucosamine + 24 UDP | cytosol | 2.7.8.- | DAHG_RS18875 | -
UDP-N-acetylenolpyruvoylglucosamine reductase | H+ + NADPH + UDP-N-acetyl-3-O-(1-carboxyvinyl)-D-glucosamine -> NADP+ + UDP-N-acetylmuramate | cytosol | 1.1.1.158 | DAHG_RS06360 | -
UDP-N-acetylmuramoyl-L-alanine synthetase | L-alanine + ATP + UDP-N-acetylmuramate -> ADP + H+ + phosphate + UDP-N-acetylmuramoyl-L-alanine | cytosol | 6.3.2.8 | DAHG_RS07220 | -
UDP-N-acetylmuramoyl-L-alanyl-D-glutamate synthetase | ATP + D-Glutamate + UDP-N-acetylmuramoyl-L-alanine -> ADP + H+ + phosphate + UDP-N-acetylmuramoyl-L-alanyl-D-glutamate | cytosol | 6.3.2.9 | DAHG_RS09890 | -
UDP-N-acetylmuramoyl-L-alanyl-D-glutamyl-meso-2,6-diaminopimelate synthetase | meso-2,6-Diaminoheptanedioate + ATP + UDP-N-acetylmuramoyl-L-alanyl-D-glutamate -> ADP + H+ + phosphate + UDP-N-acetylmuramoyl-L-alanyl-D-gamma-glutamyl-meso-2,6-diaminopimelate | cytosol | 6.3.2.13 | DAHG_RS09900 or DAHG_RS17640 | -
UDP-N-acetylmuramoyl-L-alanyl-D-glutamyl-meso-2,6-diaminopimeloyl-D-alanyl-D-alanine synthetase | D-Alanyl-D-alanine + ATP + UDP-N-acetylmuramoyl-L-alanyl-D-gamma-glutamyl-meso-2,6-diaminopimelate -> ADP + H+ + phosphate + UDP-N-acetylmuramoyl-L-alanyl-D-glutamyl-meso-2,6-diaminopimeloyl-D-alanyl-D-alanine | cytosol | 6.3.2.15 | - | -
Undecaprenyl diphosphate synthase | Farnesyl diphosphate + 8 Isopentenyl diphosphate -> 8 Diphosphate + Undecaprenyl diphosphate | cytosol | 2.5.1.31 | DAHG_RS07560 | -
URFGTT | 2-Octaprenyl-6-methoxy-1,4-benzoquinone + S-Adenosyl-L-methionine -> 2-Octaprenyl-3-methyl-6-methoxy-1,4-benzoquinone + S-Adenosyl-L-homocysteine + H+ | cytosol | 2.1.1.- | DAHG_RS07815 | -

Subsystem: Cell wall biosynthesis